Organism: Saccharum spontaneum
Source: MapMan bin assignment (PLAZA 5.0)

Genes assigned to this bin (4):
Sspon.07G0000830-3D, Sspon.07G0000830-1A, Sspon.07G0000830-2B, Sspon.07G0000790-2C

MapMan bin: Cellular respiration > oxidative phosphorylation > NADH dehydrogenase complex > module N (electron input) > component NQO2
Identifier: 2.4.1.1.2
Parent bin: Cellular respiration > oxidative phosphorylation > NADH dehydrogenase complex > module N (electron input)
